244447 (GEMsforTrophicLevels): Transport reactions (part 3 of 19)
Organism: Cynoglossus semilaevis
3902 reactions and 691 genes.

reaction | equation | compartment | EC | gene rule | PMID
HMR_0231 | ATP [cytosol] + H2O [cytosol] + palmitolate [cytosol] -> ADP [cytosol] + H+ [cytosol] + palmitolate [extracellular] + Pi [cytosol] | several | - | LOC103390790 or LOC103384135 | 16858612
HDCAter: Palmitate Er Export | palmitate [endoplasmic reticulum] -> palmitate [cytosol] | several | - | - | -
HMR_0224 | ATP [cytosol] + H2O [cytosol] + palmitate [cytosol] -> ADP [cytosol] + H+ [cytosol] + palmitate [extracellular] + Pi [cytosol] | several | - | LOC103390790 or LOC103384135 | 16858612
HMR_0216 | palmitate [extracellular] -> palmitate [cytosol] | several | - | LOC103387509 or LOC103378371 or LOC103381278 or fabp2 or fabp4b or ENSCSEG00000006321 or cd36 or fabp10b or slc27a6 or slc27a1a or LOC103391202 or LOC103391203 or fabp3 or slc27a4 or fabp4a or LOC103397661 or rbp5 or fabp10a | 12883891, 12856180, 11023036, 1554704, 18021224, 4553030, 793184, 8725559, 8781017, 12739169
r2498: ATP-Binding Cassette (ABC) Tcdb:3.A.1.203.3 | ATP [cytosol] + H2O [cytosol] + palmitate [cytosol] -> ADP [cytosol] + H+ [cytosol] + palmitate [peroxisome] + Pi [cytosol] | several | - | abcd1 | 18619829
HMR_9678 | palmitate [peroxisome] -> palmitate [cytosol] | several | - | - | -
HMR_8939 | Na+ [extracellular] + palmitate [extracellular] -> Na+ [cytosol] + palmitate [cytosol] | several | 6.2.1.- | slc27a6 or slc27a1a or slc27a4 | -
PALFATPtc: Transport of Hexadecanoate | ATP [cytosol] + CoA [cytosol] + palmitate [extracellular] -> AMP [cytosol] + palmitoyl-CoA [cytosol] + PPi [cytosol] | several | 6.2.1.3 | slc27a4 | 10518211, 20086080, 12856180
HMR_3011 | ATP [cytosol] + H2O [cytosol] + palmitoyl-CoA [cytosol] -> ADP [cytosol] + H+ [cytosol] + palmitoyl-CoA [peroxisome] + Pi [cytosol] | several | - | LOC103384528 or LOC103384549 or ssr4 or idh3g or l1cama or LOC103386284 or LOC103385211 or srpk3 or plxnb3 or abcd1 or slc6a8 or ENSCSEG00000017993 or bcap31 or LOC103385381 | 18619829
PMTCOAtx: Fatty Acid Intracellular Transport | palmitoyl-CoA [cytosol] <-> palmitoyl-CoA [peroxisome] | several | - | - | -
PMTCOAFABP1tc: Transport of Palmitoyl Coenzyme A | 2 palmitoyl-CoA [cytosol] <-> 2 palmitoyl-CoA [endoplasmic reticulum] | several | - | LOC103397661 | 9555061, 9054409, 9082452
r2497: ATP-Binding Cassette (ABC) Tcdb:3.A.1.203.3 | arachidonate [cytosol] + ATP [cytosol] + H2O [cytosol] -> ADP [cytosol] + arachidonate [peroxisome] + H+ [cytosol] + Pi [cytosol] | several | - | abcd1 | 18619829
HMR_8943 | arachidonate [extracellular] + Na+ [extracellular] -> arachidonate [cytosol] + Na+ [cytosol] | several | 6.2.1.- | slc27a6 or slc27a1a or slc27a4 | -
ARACHDFATPtc: Arachidonate (N-C18:1) Transport by FATP | arachidonate [extracellular] + ATP [cytosol] + CoA [cytosol] -> AMP [cytosol] + arachidonyl-CoA [cytosol] + PPi [cytosol] | several | - | slc27a1a or slc27a4 | -
HMR_3014 | arachidonyl-CoA [cytosol] + ATP [cytosol] + H2O [cytosol] -> ADP [cytosol] + arachidonyl-CoA [peroxisome] + H+ [cytosol] + Pi [cytosol] | several | - | LOC103384528 or LOC103384549 or ssr4 or idh3g or l1cama or LOC103386284 or LOC103385211 or srpk3 or plxnb3 or abcd1 or slc6a8 or ENSCSEG00000017993 or bcap31 or LOC103385381 | 18619829
ARACHDCOAtx: Fatty Acid Intracellular Transport | arachidonyl-CoA [cytosol] <-> arachidonyl-CoA [peroxisome] | several | 2.3.1.21 | - | -
HMR_6219 | GSH [cytosol] + HCO3- [cytosol] + LTD4 [extracellular] <-> GSH [extracellular] + HCO3- [extracellular] + LTD4 [cytosol] | several | - | slco2a1 | 11076394, 11076396, 14579113
HMR_6220 | 20-hydroxy-arachidonate [cytosol] + GSH [extracellular] + HCO3- [extracellular] <-> 20-hydroxy-arachidonate [extracellular] + GSH [cytosol] + HCO3- [cytosol] | several | - | slco2a1 | 11076394, 11076396, 14579113
HMR_6252 | 20-hydroxy-arachidonate [cytosol] <-> 20-hydroxy-arachidonate [extracellular] | several | - | - | 12883891, 12856180, 11023036, 1554704, 18021224, 4553030, 793184, 8725559, 8781017, 12739169
HMR_8771 | ATP [cytosol] + GSH [cytosol] + H2O [cytosol] -> ADP [cytosol] + GSH [mitochondria] + H+ [cytosol] + Pi [cytosol] | several | - | - | -
HMR_6221 | GSH [cytosol] + HCO3- [cytosol] + leukotriene A4 [extracellular] <-> GSH [extracellular] + HCO3- [extracellular] + leukotriene A4 [cytosol] | several | - | slco2a1 | 11076394, 11076396, 14579113
HMR_6222 | GSH [cytosol] + HCO3- [cytosol] + leukotriene B4 [extracellular] <-> GSH [extracellular] + HCO3- [extracellular] + leukotriene B4 [cytosol] | several | - | slco2a1 | 11076394, 11076396, 14579113
HMR_6223 | GSH [cytosol] + HCO3- [cytosol] + leukotriene F4 [extracellular] <-> GSH [extracellular] + HCO3- [extracellular] + leukotriene F4 [cytosol] | several | - | slco2a1 | 11076394, 11076396, 14579113
HMR_6224 | GSH [cytosol] + HCO3- [cytosol] + prostaglandin A1 [extracellular] <-> GSH [extracellular] + HCO3- [extracellular] + prostaglandin A1 [cytosol] | several | - | slco2a1 | 11076394, 11076396, 14579113
HMR_6225 | GSH [cytosol] + HCO3- [cytosol] + prostaglandin A2 [extracellular] <-> GSH [extracellular] + HCO3- [extracellular] + prostaglandin A2 [cytosol] | several | - | slco2a1 | 11076394, 11076396, 14579113
HMR_6226 | GSH [cytosol] + HCO3- [cytosol] + prostaglandin B1 [extracellular] <-> GSH [extracellular] + HCO3- [extracellular] + prostaglandin B1 [cytosol] | several | - | slco2a1 | 11076394, 11076396, 14579113
HMR_6227 | GSH [cytosol] + HCO3- [cytosol] + prostaglandin B2 [extracellular] <-> GSH [extracellular] + HCO3- [extracellular] + prostaglandin B2 [cytosol] | several | - | slco2a1 | 11076394, 11076396, 14579113
HMR_6228 | GSH [cytosol] + HCO3- [cytosol] + prostaglandin C1 [extracellular] <-> GSH [extracellular] + HCO3- [extracellular] + prostaglandin C1 [cytosol] | several | - | slco2a1 | 11076394, 11076396, 14579113
HMR_6229 | GSH [cytosol] + HCO3- [cytosol] + prostaglandin C2 [extracellular] <-> GSH [extracellular] + HCO3- [extracellular] + prostaglandin C2 [cytosol] | several | - | slco2a1 | 11076394, 11076396, 14579113
HMR_6230 | GSH [cytosol] + HCO3- [cytosol] + prostaglandin D1 [extracellular] <-> GSH [extracellular] + HCO3- [extracellular] + prostaglandin D1 [cytosol] | several | - | slco2a1 | 11076394, 11076396, 14579113
HMR_6231 | GSH [cytosol] + HCO3- [cytosol] + prostaglandin D2 [extracellular] <-> GSH [extracellular] + HCO3- [extracellular] + prostaglandin D2 [cytosol] | several | - | slco2a1 | 11076394, 11076396, 14579113
HMR_6232 | GSH [cytosol] + HCO3- [cytosol] + prostaglandin D3 [extracellular] <-> GSH [extracellular] + HCO3- [extracellular] + prostaglandin D3 [cytosol] | several | - | slco2a1 | 11076394, 11076396, 14579113
HMR_6233 | GSH [cytosol] + HCO3- [cytosol] + prostaglandin E1 [extracellular] <-> GSH [extracellular] + HCO3- [extracellular] + prostaglandin E1 [cytosol] | several | - | slco2a1 | 11076394, 11076396, 14579113
HMR_6234 | GSH [cytosol] + HCO3- [cytosol] + prostaglandin E3 [extracellular] <-> GSH [extracellular] + HCO3- [extracellular] + prostaglandin E3 [cytosol] | several | - | slco2a1 | 11076394, 11076396, 14579113
HMR_6235 | GSH [cytosol] + HCO3- [cytosol] + prostaglandin F1alpha [extracellular] <-> GSH [extracellular] + HCO3- [extracellular] + prostaglandin F1alpha [cytosol] | several | - | slco2a1 | 11076394, 11076396, 14579113
HMR_6236 | GSH [cytosol] + HCO3- [cytosol] + prostaglandin F2alpha [extracellular] <-> GSH [extracellular] + HCO3- [extracellular] + prostaglandin F2alpha [cytosol] | several | - | slco2a1 | 11076394, 11076396, 14579113
HMR_6237 | GSH [cytosol] + HCO3- [cytosol] + prostaglandin F2beta [extracellular] <-> GSH [extracellular] + HCO3- [extracellular] + prostaglandin F2beta [cytosol] | several | - | slco2a1 | 11076394, 11076396, 14579113
HMR_6238 | GSH [cytosol] + HCO3- [cytosol] + prostaglandin G2 [extracellular] <-> GSH [extracellular] + HCO3- [extracellular] + prostaglandin G2 [cytosol] | several | - | slco2a1 | 11076394, 11076396, 14579113
HMR_6239 | GSH [cytosol] + HCO3- [cytosol] + prostaglandin H2 [extracellular] <-> GSH [extracellular] + HCO3- [extracellular] + prostaglandin H2 [cytosol] | several | - | slco2a1 | 11076394, 11076396, 14579113
HMR_6240 | GSH [cytosol] + HCO3- [cytosol] + prostaglandin I2 [extracellular] <-> GSH [extracellular] + HCO3- [extracellular] + prostaglandin I2 [cytosol] | several | - | slco2a1 | 11076394, 11076396, 14579113
r2315: Resistance-Nodulation-Cell Division (Rnd) Tcdb:2.A.60.1.2 | GSH [cytosol] + HCO3- [cytosol] + 10-HETE [extracellular] <-> 10-HETE [cytosol] + GSH [extracellular] + HCO3- [extracellular] | several | - | slco2a1 | 11076394, 11076396, 14579113
r2346: Organic Anion Transporter 5 Utilized Transport | 10-HETE [extracellular] <-> 10-HETE [cytosol] | several | - | slc22a15 or LOC103394496 or LOC103394765 or LOC103380642 or ENSCSEG00000017228 or oatx | 11023036, 12739169, 12856180, 12883891, 1554704, 18021224, 4553030, 793184, 8725559, 8781017
WHARACHDt: Transport of W-Hydroxyl Arachidonic Acid, Active Transport | 10-HETE [cytosol] + ATP [cytosol] + H2O [cytosol] -> ADP [cytosol] + H+ [cytosol] + Pi [cytosol] + 10-HETE [extracellular] | several | - | - | 24653705, 9831619, 5555776, 23104810
WHARACHDtd: Transport of W-Hydroxyl Arachidonic Acid, Diffusion | 10-HETE [cytosol] <-> 10-HETE [extracellular] | several | - | - | -
PEPtr: Transport of Phosphoenolpyruvate | HCO3- [extracellular] + PEP [cytosol] <-> HCO3- [cytosol] + PEP [extracellular] | several | 1.5.1.2 | - | -
HMR_4946 | 2 HCO3- [cytosol] + sulfate [extracellular] -> 2 HCO3- [extracellular] + sulfate [cytosol] | several | - | slc26a11 or slc26a2 or LOC103382984 or ENSCSEG00000016677 or slc26a1 | 12759755
C04483t2: Transport of Deoxycholate, Antiport with Bicarbonate | 3alpha,12alpha-dihydroxy-5beta-cholanate [cytosol] + HCO3- [extracellular] <-> HCO3- [cytosol] + 3alpha,12alpha-dihydroxy-5beta-cholanate [extracellular] | several | - | - | 9334206
HMR_5432 | HCO3- [cytosol] + Na+ [cytosol] -> HCO3- [extracellular] + Na+ [extracellular] | several | - | LOC103388096 or LOC103394292 | -
C05463t2: Transport of Taurodeoxycholate, Antiport with Bicarbonate | HCO3- [extracellular] + taurodeoxycholate [cytosol] <-> HCO3- [cytosol] + taurodeoxycholate [extracellular] | several | - | - | 9334206
HMR_5448 | HCO3- [cytosol] + 2 Na+ [cytosol] -> HCO3- [extracellular] + 2 Na+ [extracellular] | several | - | LOC103389646 or ENSCSEG00000010148 or LOC103389987 or slc4a5a or slc4a4a | 14722772
CE1273t2: Transport of 5Beta-Cholestane-3Alpha, 7Alpha, 12Alpha, 24S, 25-Pentol, Atiport with Bicarbonate | HCO3- [extracellular] + 5beta-cholestane-3alpha,7alpha,12alpha,24s,25-pentol [cytosol] <-> HCO3- [cytosol] + 5beta-cholestane-3alpha,7alpha,12alpha,24s,25-pentol [extracellular] | several | - | - | 9334206
HMR_6096 | HCO3- [cytosol] + thyroxine [extracellular] -> HCO3- [extracellular] + thyroxine [cytosol] | several | - | LOC103380492 or LOC103378502 | -
HC00319t2: Malonate Transport, Antiport with Bicarbonate | HCO3- [extracellular] + malonate [cytosol] <-> HCO3- [cytosol] + malonate [extracellular] | several | - | - | 3627105
HMR_6098 | HCO3- [cytosol] + triiodothyronine [extracellular] -> HCO3- [extracellular] + triiodothyronine [cytosol] | several | - | LOC103380492 or LOC103378502 | -
HMR_6056 | triiodothyronine [cytosol] <-> triiodothyronine [extracellular] | several | - | slc16a2 | 12883891, 12856180, 11023036, 1554704, 18021224, 4553030, 793184, 8725559, 8781017, 12739169
HMR_6797 | triiodothyronine [cytosol] <-> triiodothyronine [endoplasmic reticulum] | several | - | - | -
HMR_6101 | HCO3- [cytosol] + prostaglandin E2 [extracellular] -> HCO3- [extracellular] + prostaglandin E2 [cytosol] | several | - | slco2a1 or slco3a1a or LOC112487048 | -
HMR_8935 | ATP [cytosol] + H2O [cytosol] + prostaglandin E2 [cytosol] -> ADP [cytosol] + H+ [cytosol] + Pi [cytosol] + prostaglandin E2 [extracellular] | several | - | LOC103391835 or LOC103389889 or LOC103389776 | -
HMR_6246 | prostaglandin E2 [extracellular] -> prostaglandin E2 [cytosol] | several | - | slco2a1 or slco3a1a or LOC103381258 or LOC103381257 or LOC103394496 or LOC112487048 or LOC103394765 or LOC103380642 or ENSCSEG00000017228 or oatx | 12883891, 12856180, 11023036, 1554704, 18021224, 4553030, 793184, 8725559, 8781017, 12739169
PROSTGE2t2r: Transport of Prostaglandin E2, Endoplasmatic Reticulum | prostaglandin E2 [endoplasmic reticulum] <-> prostaglandin E2 [cytosol] | several | 6.2.1.2 | - | -
PROSTGE2t2m: Transport of Prostaglandin E2, Mitochondrial | prostaglandin E2 [mitochondria] <-> prostaglandin E2 [cytosol] | several | - | - | -
HMR_6129 | estrone 3-sulfate [extracellular] + HCO3- [cytosol] -> estrone 3-sulfate [cytosol] + HCO3- [extracellular] | several | - | slco3a1a or LOC112487048 or LOC103380492 or LOC103378502 or slco2b1 | -
HMR_7944: HMR 7944 | estrone 3-sulfate [cytosol] <-> estrone 3-sulfate [endoplasmic reticulum] | several | - | - | -
ESTROSABCCte: Estrone-Sulphate Transport by ABCa11 | ATP [cytosol] + estrone 3-sulfate [cytosol] + H2O [cytosol] -> ADP [cytosol] + estrone 3-sulfate [extracellular] + H+ [cytosol] + Pi [cytosol] | several | - | ENSCSEG00000008259 or abcc6a or LOC103390384 or abcc10 | -
HMR_6248 | estrone 3-sulfate [extracellular] -> estrone 3-sulfate [cytosol] | several | - | slco2b1 | 12883891, 12856180, 11023036, 1554704, 18021224, 4553030, 793184, 8725559, 8781017, 12739169
HMR_7946 | estrone 3-sulfate [extracellular] + 2 Na+ [extracellular] -> estrone 3-sulfate [cytosol] + 2 Na+ [cytosol] | several | - | slc10a1 or slc10a2 | -
HMR_6525 | chloride [extracellular] + HCO3- [cytosol] -> chloride [cytosol] + HCO3- [extracellular] | several | - | celsr3 or slc4a1b or ENSCSEG00000014653 or LOC103382984 or ENSCSEG00000016677 or slc4a3 or slc4a2b or slc4a1a | -
HMR_6532 | 2 chloride [extracellular] + HCO3- [cytosol] -> 2 chloride [cytosol] + HCO3- [extracellular] | several | - | slc26a6l1 or slc4a8 or LOC103389447 or LOC103384992 or LOC103385028 or LOC103384994 or slc4a10b or ENSCSEG00000018361 or LOC103385542 | -
HMR_6534 | chloride [extracellular] + 2 HCO3- [cytosol] -> chloride [cytosol] + 2 HCO3- [extracellular] | several | - | slc26a2 | -
HMR_7651 | estradiol-17beta 3-glucuronide [extracellular] + HCO3- [cytosol] -> estradiol-17beta 3-glucuronide [cytosol] + HCO3- [extracellular] | several | - | LOC103380492 or LOC103378502 | -
HMR_7650 | ATP [cytosol] + estradiol-17beta 3-glucuronide [cytosol] + H2O [cytosol] -> ADP [cytosol] + estradiol-17beta 3-glucuronide [extracellular] + H+ [cytosol] + Pi [cytosol] | several | - | LOC103391835 or LOC103389889 or LOC103389776 | -
HMR_7649 | estradiol-17beta 3-glucuronide [cytosol] <-> estradiol-17beta 3-glucuronide [endoplasmic reticulum] | several | - | LOC103380492 or LOC103378502 | -
HMR_7902 | 2 HCO3- [cytosol] + oxalate [extracellular] -> 2 HCO3- [extracellular] + oxalate [cytosol] | several | - | slc26a2 or LOC103382984 or ENSCSEG00000016677 or slc26a1 | -
HMR_8736 | oxalate [cytosol] + 2 sulfate [extracellular] -> oxalate [extracellular] + 2 sulfate [cytosol] | several | - | slc26a6l1 or LOC103384992 or LOC103385028 or LOC103384994 or ENSCSEG00000018361 or LOC103385542 | -
HMR_1913 | 2 ATP [cytosol] + 2 H2O [cytosol] + sulfate [cytosol] -> 2 ADP [cytosol] + 2 H+ [cytosol] + 2 Pi [cytosol] + sulfate [extracellular] | several | - | - | 15297262
HMR_7699 | 2 Na+ [extracellular] + sulfate [extracellular] -> 2 Na+ [cytosol] + sulfate [cytosol] | several | - | slc13a1 or slc13a4 | -
HMR_6530 | chloride [extracellular] + 2 sulfate [cytosol] -> chloride [cytosol] + 2 sulfate [extracellular] | several | - | slc26a6l1 or LOC103384992 or LOC103385028 or LOC103384994 or ENSCSEG00000018361 or LOC103385542 | -
HMR_7700 | 3 Na+ [extracellular] + sulfate [extracellular] -> 3 Na+ [cytosol] + sulfate [cytosol] | several | - | slc13a1 | -
HMR_7770 | sulfate [cytosol] <-> sulfate [lysosome] | several | - | - | -
HMR_9626: HMR 9626 | sulfate [endoplasmic reticulum] <-> sulfate [cytosol] | several | - | - | -
r1162: Active Transport | ATP [cytosol] + H2O [cytosol] + sulfate [cytosol] -> ADP [cytosol] + H+ [cytosol] + Pi [cytosol] + sulfate [extracellular] | several | 4.1.3.6 | - | 15297262
HMR_9590 | 2 H+ [extracellular] + sulfate [extracellular] -> 2 H+ [cytosol] + sulfate [cytosol] | several | - | slc26a2 or slc26a1 | -
5HOXINDOAtr: Transport of 5-Hydroxyindoleacetate | sulfate [cytosol] + 5-hydroxyindoleacetate [extracellular] <-> 5-hydroxyindoleacetate [cytosol] + sulfate [extracellular] | several | - | slc4a1b or slc4a1a | -
QULNtr: Transport of Quinolinic Acid | sulfate [cytosol] + quinolinate [extracellular] <-> quinolinate [cytosol] + sulfate [extracellular] | several | - | LOC103394496 or LOC103394765 or LOC103380642 or ENSCSEG00000017228 or oatx | -
HC00900t2: Transport of Methylmalonate, Antiport with Sulphate | methylmalonate [cytosol] + sulfate [extracellular] <-> sulfate [cytosol] + methylmalonate [extracellular] | several | - | - | 18213522
HC00900t1: Transport of Methylmalonate, Antiport with Sulphite | methylmalonate [cytosol] + sulfite [extracellular] <-> sulfite [cytosol] + methylmalonate [extracellular] | several | - | - | 18213522
HC00900t3: Transport of Methylmalonate, Antiport with Thio-Sulphate | methylmalonate [cytosol] + thiosulfate [extracellular] <-> thiosulfate [cytosol] + methylmalonate [extracellular] | several | - | - | 18213522
HC00900t4: Transport of Methylmalonate, Antiport with Phsophate | methylmalonate [cytosol] + Pi [extracellular] <-> Pi [cytosol] + methylmalonate [extracellular] | several | - | - | 18213522
HMR_3951: HMR 3951 | Na+ [cytosol] + sulfite [cytosol] <-> Na+ [extracellular] + sulfite [extracellular] | several | - | - | -
HMR_4184 | 2 ferricytochrome C [mitochondria] + H2O [cytosol] + sulfite [cytosol] -> 2 ferrocytochrome C [mitochondria] + 2 H+ [cytosol] + sulfate [cytosol] | several | 1.8.2.1 | suox | 17459792
HMR_8076 | 2 HCO3- [cytosol] + Na+ [cytosol] -> 2 HCO3- [extracellular] + Na+ [extracellular] | several | - | LOC103388096 or LOC103389646 or ENSCSEG00000010148 or LOC103389987 or slc4a5a or LOC103394292 or slc4a4a | -
HMR_8077 | 3 HCO3- [cytosol] + Na+ [cytosol] -> 3 HCO3- [extracellular] + Na+ [extracellular] | several | - | LOC103388096 or LOC103389646 or ENSCSEG00000010148 or LOC103389987 or slc4a5a or LOC103394292 or slc4a4a | -
HMR_8847 | dehydroepiandrosterone sulfate [extracellular] + HCO3- [cytosol] -> dehydroepiandrosterone sulfate [cytosol] + HCO3- [extracellular] | several | - | slco2b1 | -
HMR_7951 | dehydroepiandrosterone sulfate [cytosol] <-> dehydroepiandrosterone sulfate [endoplasmic reticulum] | several | - | - | -
DHEASABCCte: Dhea Transport by ABCa11 | ATP [cytosol] + dehydroepiandrosterone sulfate [cytosol] + H2O [cytosol] -> ADP [cytosol] + dehydroepiandrosterone sulfate [extracellular] + H+ [cytosol] + Pi [cytosol] | several | - | ENSCSEG00000008259 or abcc6a or LOC103390384 or abcc10 | -
HMR_6249 | dehydroepiandrosterone sulfate [extracellular] -> dehydroepiandrosterone sulfate [cytosol] | several | - | ENSCSEG00000008259 or abcc6a or LOC103390384 or abcc10 or slco2b1 | 12883891, 12856180, 11023036, 1554704, 18021224, 4553030, 793184, 8725559, 8781017, 12739169
HMR_8932 | HCO3- [cytosol] + prostaglandin D2 [extracellular] -> HCO3- [extracellular] + prostaglandin D2 [cytosol] | several | - | slco2a1 | -
HMR_1331: HMR 1331 | prostaglandin D2 [cytosol] <-> prostaglandin D2 [endoplasmic reticulum] | several | - | - | -
HMR_8933 | HCO3- [cytosol] + prostaglandin E1 [extracellular] -> HCO3- [extracellular] + prostaglandin E1 [cytosol] | several | - | slco2a1 | -
HMR_8934 | ATP [cytosol] + H2O [cytosol] + prostaglandin E1 [cytosol] -> ADP [cytosol] + H+ [cytosol] + Pi [cytosol] + prostaglandin E1 [extracellular] | several | - | LOC103391835 or LOC103389889 or LOC103389776 | -
HMR_6268 | prostaglandin E1 [extracellular] -> prostaglandin E1 [cytosol] | several | - | slco2a1 or slco3a1a or LOC112487048 | 12883891, 12856180, 11023036, 1554704, 18021224, 4553030, 793184, 8725559, 8781017, 12739169
HMR_8936 | HCO3- [cytosol] + prostaglandin H2 [extracellular] -> HCO3- [extracellular] + prostaglandin H2 [cytosol] | several | - | slco2a1 | -
HMR_6273 | prostaglandin H2 [cytosol] <-> prostaglandin H2 [extracellular] | several | - | slc22a15 or LOC103394496 or LOC103394765 or LOC103380642 or ENSCSEG00000017228 or oatx | 12883891, 12856180, 11023036, 1554704, 18021224, 4553030, 793184, 8725559, 8781017, 12739169
HMR_1311: HMR 1311 | prostaglandin H2 [cytosol] <-> prostaglandin H2 [endoplasmic reticulum] | several | - | - | -
HMR_8937 | HCO3- [cytosol] + prostaglandin I2 [extracellular] -> HCO3- [extracellular] + prostaglandin I2 [cytosol] | several | - | - | -
HMR_6274 | prostaglandin I2 [cytosol] <-> prostaglandin I2 [extracellular] | several | - | slc22a15 or LOC103394496 or LOC103394765 or LOC103380642 or ENSCSEG00000017228 or oatx | 12883891, 12856180, 11023036, 1554704, 18021224, 4553030, 793184, 8725559, 8781017, 12739169
HMR_1309 | prostaglandin I2 [cytosol] <-> prostaglandin I2 [endoplasmic reticulum] | several | - | - | -
PROSTGI2c: Formation of Prostaglandin I2 | prostaglandin I2 <-> 15-Keto-Prostaglandin F2A | cytosol | - | - | 21962087
15KPROSTGF2t: Transport of 15-Keto-Prostaglandin F2A, Lactate Antiport | L-lactate [extracellular] + 15-Keto-Prostaglandin F2A [cytosol] <-> L-lactate [cytosol] + 15-Keto-Prostaglandin F2A [extracellular] | several | 3.1.1.4 | - | 11997326
HMR_6018 | L-lactate [cytosol] + pyruvate [extracellular] <-> L-lactate [extracellular] + pyruvate [cytosol] | several | - | LOC103382379 or slc16a4 or LOC103385208 or slc16a6b or LOC103393589 or slc16a1a or LOC103382968 or slc16a3b or slc16a5a | 12739169
HMR_5998 | H+ [extracellular] + L-lactate [extracellular] -> H+ [cytosol] + L-lactate [cytosol] | several | - | LOC103382379 or slc16a4 or LOC103385208 or slc16a6b or LOC103393589 or slc16a1a or LOC103382968 or slc16a3b or slc16a5a | 12739169, 18305372
HMR_6038 | formate [extracellular] + L-lactate [cytosol] <-> formate [cytosol] + L-lactate [extracellular] | several | - | LOC103382379 or slc16a4 or LOC103385208 or slc16a6b or LOC103393589 or slc16a1a or LOC103382968 or slc16a3b or slc16a5a | 12739169
HMR_6016 | formate [cytosol] + pyruvate [extracellular] <-> formate [extracellular] + pyruvate [cytosol] | several | - | LOC103382379 or slc16a4 or LOC103385208 or slc16a6b or LOC103393589 or slc16a1a or LOC103382968 or slc16a3b or slc16a5a | 12739169
HMR_6037 | formate [cytosol] + propanoate [extracellular] <-> formate [extracellular] + propanoate [cytosol] | several | - | LOC103382379 or slc16a4 or LOC103385208 or slc16a6b or LOC103393589 or slc16a1a or LOC103382968 or slc16a3b or slc16a5a | 12739169
HMR_6039 | butyrate [cytosol] + formate [extracellular] <-> butyrate [extracellular] + formate [cytosol] | several | - | LOC103382379 or slc16a4 or LOC103385208 or slc16a6b or LOC103393589 or slc16a1a or LOC103382968 or slc16a3b or slc16a5a | 12739169
HMR_6043 | butyrate [cytosol] + propanoate [extracellular] <-> butyrate [extracellular] + propanoate [cytosol] | several | - | LOC103382379 or slc16a4 or LOC103385208 or slc16a6b or LOC103393589 or slc16a1a or LOC103382968 or slc16a3b or slc16a5a | 12739169
HMR_6048 | butyrate [extracellular] + L-lactate [cytosol] <-> butyrate [cytosol] + L-lactate [extracellular] | several | - | LOC103382379 or slc16a4 or LOC103385208 or slc16a6b or LOC103393589 or slc16a1a or LOC103382968 or slc16a3b or slc16a5a | 12739169
HMR_6051 | butyrate [cytosol] + retinoate [extracellular] <-> butyrate [extracellular] + retinoate [cytosol] | several | - | LOC103382379 or slc16a4 or LOC103385208 or slc16a6b or LOC103393589 or slc16a1a or LOC103382968 or slc16a3b or slc16a5a | 12739169
BUTSMCT1: Butyrate Transport by Smct1 | butyrate [extracellular] + Na+ [extracellular] <-> butyrate [cytosol] + Na+ [cytosol] | several | - | slc5a8 | -
BUTt2m: Butyrate Mitochondrial Transport via Proton Symport, Reversible | butyrate [cytosol] + H+ [cytosol] <-> H+ [mitochondria] + butyrate [mitochondria] | several | - | LOC103385208 or slc16a1a | -
BUTt2r: Butyrate Transport via Proton Symport, Reversible | butyrate [extracellular] + H+ [extracellular] <-> butyrate [cytosol] + H+ [cytosol] | several | - | LOC103385208 or slc16a1a | 10510291, 11827462, 12739169, 7835905, 8476015, 9508842, 9649795, 9824713
HMR_6040 | formate [cytosol] + retinoate [extracellular] <-> formate [extracellular] + retinoate [cytosol] | several | - | LOC103382379 or slc16a4 or LOC103385208 or slc16a6b or LOC103393589 or slc16a1a or LOC103382968 or slc16a3b or slc16a5a | 12739169
HMR_6044 | propanoate [cytosol] + retinoate [extracellular] <-> propanoate [extracellular] + retinoate [cytosol] | several | - | LOC103382379 or slc16a4 or LOC103385208 or slc16a6b or LOC103393589 or slc16a1a or LOC103382968 or slc16a3b or slc16a5a | 12739169
HMR_6017 | propanoate [cytosol] + pyruvate [extracellular] <-> propanoate [extracellular] + pyruvate [cytosol] | several | - | LOC103382379 or slc16a4 or LOC103385208 or slc16a6b or LOC103393589 or slc16a1a or LOC103382968 or slc16a3b or slc16a5a | 12739169
HMR_6042 | L-lactate [cytosol] + propanoate [extracellular] <-> L-lactate [extracellular] + propanoate [cytosol] | several | - | LOC103382379 or slc16a4 or LOC103385208 or slc16a6b or LOC103393589 or slc16a1a or LOC103382968 or slc16a3b or slc16a5a | 12739169
HMR_6049 | L-lactate [cytosol] + retinoate [extracellular] <-> L-lactate [extracellular] + retinoate [cytosol] | several | - | LOC103382379 or slc16a4 or LOC103385208 or slc16a6b or LOC103393589 or slc16a1a or LOC103382968 or slc16a3b or slc16a5a | 12739169
HMR_8515 | L-lactate [extracellular] + Na+ [extracellular] -> L-lactate [cytosol] + Na+ [cytosol] | several | - | slc5a8 | -
HMR_9622: HMR 9622 | L-lactate [cytosol] + urate [extracellular] -> L-lactate [extracellular] + urate [cytosol] | several | - | LOC103394496 or LOC103394765 or LOC103380642 or ENSCSEG00000017228 or oatx | -
C05953t: Transport of Prostaglandin A2, Lactate Antiport | L-lactate [extracellular] + prostaglandin A2 [cytosol] <-> L-lactate [cytosol] + prostaglandin A2 [extracellular] | several | - | - | 11997326
HMR_5411 | H+ [cytosol] + L-lactate [cytosol] <-> H+ [mitochondria] + L-lactate [mitochondria] | several | - | LOC103385208 or slc16a1a | 12811560, 18305372
HMR_3007 | H+ [cytosol] + L-lactate [cytosol] <-> H+ [peroxisome] + L-lactate [peroxisome] | several | - | LOC103385208 or slc16a1a | 12739169, 18305372
LACLt: Lactate Transport | L-lactate [peroxisome] -> L-lactate [cytosol] | several | - | - | -
L_LACtcm: Transport of L-Lactate via Diffusion, Mitochondrial | L-lactate [cytosol] -> L-lactate [mitochondria] | several | 2.3.1.21 | aqp10a or LOC103394540 | 12096044, 16126913, 9733774
C05957t: Transport of Prostaglandin J2, Lactate Antiport | L-lactate [extracellular] + prostaglandin J2 [cytosol] <-> L-lactate [cytosol] + prostaglandin J2 [extracellular] | several | - | - | 11997326
C06439t: Transport of Prostaglandin E3, Lactate Antiport | L-lactate [extracellular] + prostaglandin E3 [cytosol] <-> L-lactate [cytosol] + prostaglandin E3 [extracellular] | several | - | - | 11997326
CE0955te: Transport of 6-Oxo-Prostaglandin F1Alpha, Lactate Antiport | 6-oxo-prostaglandin F1alpha [cytosol] + L-lactate [extracellular] <-> L-lactate [cytosol] + 6-oxo-prostaglandin F1alpha [extracellular] | several | - | - | 11997326
CE5304t: Transport of 15-Deoxy-Pgd2, Antiport with Lactate | 15-deoxy-PGD2 [cytosol] + L-lactate [extracellular] <-> L-lactate [cytosol] + 15-deoxy-PGD2 [extracellular] | several | - | - | 11997326
HMR_6269 | prostaglandin E3 [cytosol] <-> prostaglandin E3 [extracellular] | several | - | - | 12883891, 12856180, 11023036, 1554704, 18021224, 4553030, 793184, 8725559, 8781017, 12739169
C05957td: Transport of Prostaglandin J2, Diffusion | prostaglandin J2 [cytosol] <-> prostaglandin J2 [extracellular] | several | - | - | -
HMR_6260 | prostaglandin A2 [cytosol] <-> prostaglandin A2 [extracellular] | several | - | - | 12883891, 12856180, 11023036, 1554704, 18021224, 4553030, 793184, 8725559, 8781017, 12739169
HMR_5446 | ATP [cytosol] + H2O [cytosol] + urate [cytosol] -> ADP [cytosol] + H+ [cytosol] + Pi [cytosol] + urate [extracellular] | several | - | LOC103391835 or LOC103389889 or LOC103389776 | 16586096
HMR_9198 | urate [extracellular] -> urate [cytosol] | several | - | LOC103386213 or slc2a9l2 | -
HMR_8721 | retinoate [cytosol] <-> retinoate [extracellular] | several | - | - | -
HMR_8722 | retinoate [cytosol] -> retinoate [endoplasmic reticulum] | several | - | - | -
RAtn: Retinoate Transport, Nuclear | retinoate [cytosol] <-> retinoate [nucleus] | several | 1.5.1.12 | - | 1503811
PPAtm: Propionate Transport, Diffusion | propanoate [cytosol] -> propanoate [mitochondria] | several | - | - | 8135845
PPASMCT1: Propionate Transport by Smct1 | Na+ [extracellular] + propanoate [extracellular] <-> Na+ [cytosol] + propanoate [cytosol] | several | - | slc5a8 | -
PPAt: Propionate Transport, Diffusion | propanoate [extracellular] -> propanoate [cytosol] | several | - | - | 8135845
HMR_4926 | H+ [cytosol] + pyruvate [cytosol] -> H+ [mitochondria] + pyruvate [mitochondria] | several | - | mpc2b or mpc1 | 12739169, 18305372
HMR_5426 | acetoacetate [cytosol] + pyruvate [mitochondria] <-> acetoacetate [mitochondria] + pyruvate [cytosol] | several | - | - | -
HMR_4930 | H+ [cytosol] + pyruvate [cytosol] <-> H+ [peroxisome] + pyruvate [peroxisome] | several | - | LOC103382379 or slc16a4 or LOC103385208 or slc16a6b or LOC103393589 or slc16a1a or LOC103382968 or slc16a3b or slc16a5a | 12739169, 18305372
PYRSMCT1: Pyruvate Transport by Smct1 | Na+ [extracellular] + pyruvate [extracellular] <-> Na+ [cytosol] + pyruvate [cytosol] | several | - | slc5a8 | -
HMR_8670 | 2 chloride [extracellular] + formate [cytosol] -> 2 chloride [cytosol] + formate [extracellular] | several | - | slc26a6l1 or LOC103384992 or LOC103385028 or LOC103384994 or ENSCSEG00000018361 or LOC103385542 | -
HMR_4944 | formate [cytosol] <-> formate [mitochondria] | several | - | slc19a1 | 11300510, 16171773, 18288723, 3768436, 911815
HMR_8871 | formate [cytosol] <-> formate [nucleus] | several | - | - | -
HMR_4942 | formate [cytosol] <-> formate [endoplasmic reticulum] | several | - | slc19a1 | 11300510, 16171773, 18288723, 3768436, 911815
r0941: Free Diffusion | HCO3- [cytosol] <-> HCO3- [mitochondria] | several | - | - | 911815
C05770te4: Transport by OATP1B Carriers into Extracellular Space | coproporphyrin III [extracellular] + HCO3- [cytosol] -> coproporphyrin III [cytosol] + HCO3- [extracellular] | several | 3.6.3.44 | slco2b1 | 26383540
HMR_9650 | coproporphyrin III [cytosol] <-> coproporphyrin III [extracellular] | several | - | - | -
C05770te: Transport by Atb Binding Cassette Transporter ABCc2 into Extracellular Space | ATP [cytosol] + coproporphyrin III [cytosol] + H2O [cytosol] -> ADP [cytosol] + coproporphyrin III [extracellular] + H+ [cytosol] + Pi [cytosol] | several | - | abcb6a | 19656454, 25573285
HMR_7903: HMR 7903 | malonate [cytosol] <-> malonate [extracellular] | several | - | - | -
HMR_6055 | thyroxine [cytosol] <-> thyroxine [extracellular] | several | - | slco3a1a or slc16a2 or LOC112487048 or LOC103380492 or LOC103378502 | 12883891, 12856180, 11023036, 1554704, 18021224, 4553030, 793184, 8725559, 8781017, 12739169
HMR_6272 | prostaglandin G2 [cytosol] <-> prostaglandin G2 [extracellular] | several | - | slc22a15 or LOC103394496 or LOC103394765 or LOC103380642 or ENSCSEG00000017228 or oatx | 12883891, 12856180, 11023036, 1554704, 18021224, 4553030, 793184, 8725559, 8781017, 12739169
HMR_1306: HMR 1306 | prostaglandin G2 [cytosol] <-> prostaglandin G2 [endoplasmic reticulum] | several | - | - | -
HMR_6271 | prostaglandin F2beta [cytosol] <-> prostaglandin F2beta [extracellular] | several | - | slc22a15 or LOC103394496 or LOC103394765 or LOC103380642 or ENSCSEG00000017228 or oatx | 12883891, 12856180, 11023036, 1554704, 18021224, 4553030, 793184, 8725559, 8781017, 12739169
HMR_6270 | prostaglandin F1alpha [cytosol] <-> prostaglandin F1alpha [extracellular] | several | - | slc22a15 or LOC103394496 or LOC103394765 or LOC103380642 or ENSCSEG00000017228 or oatx | 12883891, 12856180, 11023036, 1554704, 18021224, 4553030, 793184, 8725559, 8781017, 12739169
C06439tn: Transport of Prostaglandin E3, Intracellular | prostaglandin E3 [nucleus] <-> prostaglandin E3 [cytosol] | several | - | - | -
HMR_6267 | prostaglandin D3 [cytosol] <-> prostaglandin D3 [extracellular] | several | - | slc22a15 or LOC103394496 or LOC103394765 or LOC103380642 or ENSCSEG00000017228 or oatx | 12883891, 12856180, 11023036, 1554704, 18021224, 4553030, 793184, 8725559, 8781017, 12739169
HMR_6265 | prostaglandin D1 [cytosol] <-> prostaglandin D1 [extracellular] | several | - | slc22a15 or LOC103394496 or LOC103394765 or LOC103380642 or ENSCSEG00000017228 or oatx | 12883891, 12856180, 11023036, 1554704, 18021224, 4553030, 793184, 8725559, 8781017, 12739169
HMR_6264 | prostaglandin C2 [cytosol] <-> prostaglandin C2 [extracellular] | several | - | slc22a15 or LOC103394496 or LOC103394765 or LOC103380642 or ENSCSEG00000017228 or oatx | 12883891, 12856180, 11023036, 1554704, 18021224, 4553030, 793184, 8725559, 8781017, 12739169
HMR_6263 | prostaglandin C1 [cytosol] <-> prostaglandin C1 [extracellular] | several | - | slc22a15 or LOC103394496 or LOC103394765 or LOC103380642 or ENSCSEG00000017228 or oatx | 12883891, 12856180, 11023036, 1554704, 18021224, 4553030, 793184, 8725559, 8781017, 12739169
HMR_6262 | prostaglandin B2 [cytosol] <-> prostaglandin B2 [extracellular] | several | - | slc22a15 or LOC103394496 or LOC103394765 or LOC103380642 or ENSCSEG00000017228 or oatx | 12883891, 12856180, 11023036, 1554704, 18021224, 4553030, 793184, 8725559, 8781017, 12739169
HMR_6261 | prostaglandin B1 [cytosol] <-> prostaglandin B1 [extracellular] | several | - | slc22a15 or LOC103394496 or LOC103394765 or LOC103380642 or ENSCSEG00000017228 or oatx | 12883891, 12856180, 11023036, 1554704, 18021224, 4553030, 793184, 8725559, 8781017, 12739169
C05953tm: Transport of Prostaglandin A2, Intracellular | prostaglandin A2 [mitochondria] <-> prostaglandin A2 [cytosol] | several | - | - | -
C05953tr: Transport of Prostaglandin A2, Intracellular | prostaglandin A2 [endoplasmic reticulum] <-> prostaglandin A2 [cytosol] | several | - | - | -
HMR_6259 | prostaglandin A1 [cytosol] <-> prostaglandin A1 [extracellular] | several | - | slc22a15 or LOC103394496 or LOC103394765 or LOC103380642 or ENSCSEG00000017228 or oatx | 12883891, 12856180, 11023036, 1554704, 18021224, 4553030, 793184, 8725559, 8781017, 12739169
HMR_6256 | leukotriene F4 [cytosol] <-> leukotriene F4 [extracellular] | several | - | slc22a15 or LOC103394496 or LOC103394765 or LOC103380642 or ENSCSEG00000017228 or oatx | 12883891, 12856180, 11023036, 1554704, 18021224, 4553030, 793184, 8725559, 8781017, 12739169
HMR_6255 | leukotriene B4 [cytosol] <-> leukotriene B4 [extracellular] | several | - | slc22a15 or LOC103394496 or LOC103394765 or LOC103380642 or ENSCSEG00000017228 or oatx | 12883891, 12856180, 11023036, 1554704, 18021224, 4553030, 793184, 8725559, 8781017, 12739169
HMR_1104: HMR 1104 | leukotriene B4 [cytosol] <-> leukotriene B4 [peroxisome] | several | - | - | -
HMR_8915 | leukotriene B4 [cytosol] <-> leukotriene B4 [endoplasmic reticulum] | several | - | - | -
HMR_6254 | leukotriene A4 [cytosol] <-> leukotriene A4 [extracellular] | several | - | slc22a15 or LOC103394496 or LOC103394765 or LOC103380642 or ENSCSEG00000017228 or oatx | 12883891, 12856180, 11023036, 1554704, 18021224, 4553030, 793184, 8725559, 8781017, 12739169
HMR_1094 | leukotriene A4 [cytosol] <-> leukotriene A4 [nucleus] | several | - | - | -
HMR_8914 | leukotriene A4 [cytosol] <-> leukotriene A4 [endoplasmic reticulum] | several | - | - | -
HMR_9014 | GSH [cytosol] -> GSH [peroxisome] | several | - | - | -
HMR_1035 | GSH [cytosol] <-> GSH [endoplasmic reticulum] | several | - | - | -
r1493: Utilized Transport | GSH [cytosol] -> GSH [extracellular] | several | 1.8.1.9 | - | 15845416
HMR_6251 | LTD4 [cytosol] <-> LTD4 [extracellular] | several | - | - | 12883891, 12856180, 11023036, 1554704, 18021224, 4553030, 793184, 8725559, 8781017, 12739169
HMR_6243 | serotonin [cytosol] <-> serotonin [extracellular] | several | - | LOC103381258 or LOC103381257 or LOC103394496 or LOC103394765 or LOC103380642 or ENSCSEG00000017228 or slc29a4a or oatx | 12883891
HMR_6244 | 2 K+ [cytosol] + 2 Na+ [extracellular] + serotonin [extracellular] -> 2 K+ [extracellular] + 2 Na+ [cytosol] + serotonin [cytosol] | several | - | slc6a4a | -
SRTNENT4tc: Serotonin Transport by Ent4 | H+ [extracellular] + serotonin [extracellular] <-> H+ [cytosol] + serotonin [cytosol] | several | - | slc29a4a | -
HMR_9612: HMR 9612 | Na+ [extracellular] + serotonin [extracellular] -> Na+ [cytosol] + serotonin [cytosol] | several | - | - | -
HMR_6241 | noradrenaline [cytosol] <-> noradrenaline [extracellular] | several | - | LOC103381258 or LOC103381257 or LOC103394496 or LOC103394765 or LOC103380642 or ENSCSEG00000017228 or slc29a4a or oatx | 12883891